A KEGG organism pathway
Organism: Kocuria varians (Prokaryotes > Bacteria > Actinomycetota > Kocuria)
Genes are placed on KEGG's reference pathway by orthology. The organism may not use every step.

Reactions:
- Palmitoyl-CoA => trans-Hexadec-2-enoyl-CoA. Palmitoyl-CoA + FAD <=> trans-Hexadec-2-enoyl-CoA + FADH2 (R01279, EC 1.3.3.6, 1.3.8.7). Catalysed by acyl-CoA oxidase: mmgC_2 (CIB50_0001415); acyl-CoA dehydrogenase: ydbM_1 (CIB50_0001008).
- trans-Hexadec-2-enoyl-CoA <=> (S)-3-Hydroxyhexadecanoyl-CoA. (S)-3-Hydroxyhexadecanoyl-CoA <=> trans-Hexadec-2-enoyl-CoA + H2O (R04738, EC 4.2.1.17). Catalysed by enoyl-CoA hydratase: echA8_2 (CIB50_0000535).
- Tetradecanoyl-CoA => trans-Tetradec-2-enoyl-CoA. Tetradecanoyl-CoA + FAD <=> trans-Tetradec-2-enoyl-CoA + FADH2 (R03990, EC 1.3.3.6, 1.3.8.7). Catalysed by acyl-CoA oxidase: mmgC_2; acyl-CoA dehydrogenase: ydbM_1.
- trans-Tetradec-2-enoyl-CoA <=> (S)-3-Hydroxytetradecanoyl-CoA. (S)-3-Hydroxytetradecanoyl-CoA <=> trans-Tetradec-2-enoyl-CoA + H2O (R04740, EC 4.2.1.17). Catalysed by enoyl-CoA hydratase: echA8_2.
- Lauroyl-CoA => 2-trans-Dodecenoyl-CoA. Lauroyl-CoA + FAD <=> 2-trans-Dodecenoyl-CoA + FADH2 (R03857, EC 1.3.3.6, 1.3.8.7). Catalysed by acyl-CoA oxidase: mmgC_2; acyl-CoA dehydrogenase: ydbM_1.
- 2-trans-Dodecenoyl-CoA <=> (S)-3-Hydroxydodecanoyl-CoA. (S)-3-Hydroxydodecanoyl-CoA <=> 2-trans-Dodecenoyl-CoA + H2O (R04170, EC 4.2.1.17). Catalysed by enoyl-CoA hydratase: echA8_2.
- Decanoyl-CoA => trans-Dec-2-enoyl-CoA. Decanoyl-CoA + FAD <=> trans-Dec-2-enoyl-CoA + FADH2 (R04754, EC 1.3.3.6, 1.3.8.7). Catalysed by acyl-CoA oxidase: mmgC_2; acyl-CoA dehydrogenase: ydbM_1.
- trans-Dec-2-enoyl-CoA <=> (S)-Hydroxydecanoyl-CoA. (S)-Hydroxydecanoyl-CoA <=> trans-Dec-2-enoyl-CoA + H2O (R04744, EC 4.2.1.17). Catalysed by enoyl-CoA hydratase: echA8_2.
- Octanoyl-CoA => trans-Oct-2-enoyl-CoA. Octanoyl-CoA + FAD <=> trans-Oct-2-enoyl-CoA + FADH2 (R03777, EC 1.3.3.6, 1.3.8.7). Catalysed by acyl-CoA oxidase: mmgC_2; acyl-CoA dehydrogenase: ydbM_1.
- trans-Oct-2-enoyl-CoA <=> (S)-3-Hydroxyoctanoyl-CoA. (S)-3-Hydroxyoctanoyl-CoA <=> trans-Oct-2-enoyl-CoA + H2O (R04746, EC 4.2.1.17). Catalysed by enoyl-CoA hydratase: echA8_2.
- Hexanoyl-CoA => trans-Hex-2-enoyl-CoA. Hexanoyl-CoA + FAD <=> trans-Hex-2-enoyl-CoA + FADH2 (R04751, EC 1.3.3.6, 1.3.8.7). Catalysed by acyl-CoA oxidase: mmgC_2; acyl-CoA dehydrogenase: ydbM_1.
- trans-Hex-2-enoyl-CoA <=> (S)-Hydroxyhexanoyl-CoA. (S)-Hydroxyhexanoyl-CoA <=> trans-Hex-2-enoyl-CoA + H2O (R04749, EC 4.2.1.17). Catalysed by enoyl-CoA hydratase: echA8_2.
- 3-Oxohexanoyl-CoA <=> Butanoyl-CoA + Acetyl-CoA. Acetyl-CoA + Butanoyl-CoA <=> CoA + 3-Oxohexanoyl-CoA (R01177, EC 2.3.1.9). Catalysed by acetyl-CoA C-acetyltransferase: fadI (CIB50_0001417), CIB50_0000459.
- Butanoyl-CoA => Crotonoyl-CoA. Butanoyl-CoA + FAD <=> FADH2 + Crotonoyl-CoA (R01175, EC 1.3.3.6, 1.3.8.7). Catalysed by acyl-CoA oxidase: mmgC_2; acyl-CoA dehydrogenase: ydbM_1.
- Crotonoyl-CoA <=> (S)-3-Hydroxybutanoyl-CoA. (S)-3-Hydroxybutanoyl-CoA <=> Crotonoyl-CoA + H2O (R03026, EC 4.2.1.17). Catalysed by enoyl-CoA hydratase: echA8_2.
- Acetoacetyl-CoA <=> Acetyl-CoA. 2 Acetyl-CoA <=> CoA + Acetoacetyl-CoA (R00238, EC 2.3.1.9). Catalysed by acetyl-CoA C-acetyltransferase: fadI, CIB50_0000459.
- Hexadecanoic acid <=> Palmitoyl-CoA. ATP + Hexadecanoic acid + CoA <=> AMP + Palmitoyl-CoA + Diphosphate (R01280, EC 6.2.1.3). Catalysed by long-chain-fatty-acid---CoA ligase: lcfB (CIB50_0001548), CIB50_0001619, fadD (CIB50_0000347).
- Glutaryl-CoA => Crotonoyl-CoA. Glutaryl-CoA + FAD <=> FADH2 + Crotonoyl-CoA + CO2 (R02487, EC 1.3.8.6). Catalysed by glutaryl-CoA dehydrogenase: bcd_1 (CIB50_0000629), mmgC_1 (CIB50_0000947), acrC (CIB50_0001443), acdA (CIB50_0000182).
- Primary alcohol <=> Aldehyde. Primary alcohol + NAD+ <=> Aldehyde + NADH + H+ (R00623, EC 1.1.1.1). Catalysed by alcohol dehydrogenase, propanol-preferring: adh (CIB50_0000432).

This pathway is Fatty acid degradation - Kocuria varians.
KEGG pathway kvr00071
Class: Metabolism > Lipid metabolism

Modules complete in this genome:
- beta-Oxidation, acyl-CoA synthesis (M00086)
